SCARB2
Organism: Bos taurus

Ligands in cell-cell communication lists:
1. THBS1 (Thrombospondin-1): listed by ConnectomeDB2025; inferred from the human pair; PMID 9478926